Organism: Neolecta irregularis DAH-3. Proteins placed by automatic annotation (unreviewed entries).

Sub-pathway: N-acetyl-alpha-D-glucosamine 1-phosphate from alpha-D-glucosamine 6-phosphate (route I)
Step 1 of 2: glucosamine-phosphate N-acetyltransferase (EC 2.3.1.4). Genes: NEOLI_002590 (A0A1U7LIP6)
  D-glucosamine 6-phosphate + acetyl-CoA = N-acetyl-D-glucosamine 6-phosphate + CoA + H(+) [RHEA:10292]
Step 2 of 2: phosphoacetylglucosamine mutase (EC 5.4.2.3). Genes: NEOLI_001572 (A0A1U7LIF1)
  N-acetyl-alpha-D-glucosamine 1-phosphate = N-acetyl-D-glucosamine 6-phosphate [RHEA:23804]

Sub-pathway: alpha-D-glucosamine 6-phosphate from D-fructose 6-phosphate
Step 1 of 1: glutamine--fructose-6-phosphate transaminase (isomerizing) (EC 2.6.1.16). Genes: NEOLI_001148 (A0A1U7LMC0)
  D-fructose 6-phosphate + L-glutamine = D-glucosamine 6-phosphate + L-glutamate [RHEA:13237]

Not placed at a step:
Other members. Genes: NEOLI_002983 (A0A1U7LR61)

Pathway: UDP-N-acetyl-alpha-D-glucosamine biosynthesis (nucleotide-sugar biosynthesis) in Neolecta irregularis DAH-3.
